# Phenazine biosynthesis - Achromobacter aegrifaciens
KEGG pathway aaeg00405
Organism: Achromobacter aegrifaciens (Prokaryotes > Bacteria > Betaproteobacteria > Achromobacter)
The steps and any description are KEGG's general ones. This genome's genes are matched to them by orthology.
Class: Metabolism > Biosynthesis of other secondary metabolites

## Reactions
(5S,6S)-6-Amino-5-hydroxycyclohexa-1,3-diene-1-carboxylate <=> (1R,6S)-6-Amino-5-oxocyclohex-2-ene-1-carboxylate (R09707, EC 5.3.3.17). Catalysed by trans-2,3-dihydro-3-hydroxyanthranilate isomerase: RA224_21290.
Chorismate => Anthranilate. Chorismate + L-Glutamine <=> Anthranilate + Pyruvate + L-Glutamate (R00986, EC 4.1.3.27). Catalysed by anthranilate synthase component I: trpE (RA224_01700); anthranilate synthase component II: RA224_01695.
